# Virion - Lassa virus and SFTS virus - Bufo bufo (common toad)
KEGG pathway bbuf03273
Organism: Bufo bufo (common toad) (Eukaryotes > Animals > Amphibians > Anura)
Projected from a reference pathway through KEGG orthologs, so not all of it need apply to this organism.
Class: Genetic Information Processing > Information processing in viruses

Genes
DAG1 (120979750): dystroglycan [K06265]
TFRC (120997999): transferrin receptor protein 1 isoform X1 [K06503]
LAMP2 (120978022): lysosome-associated membrane glycoprotein 2 isoform X1 [K06528]
LAMP1 (120995769): lysosome-associated membrane glycoprotein 1 [K06528]
120986364: CD209 antigen-like protein C [K06563]
120986365: hepatic lectin-like isoform X1 [K06563]
NRP2 (121008682): neuropilin 2 [K06819]
MYH9 (120978955): myosin-9 isoform X1 [K10352]
120995361: myosin-10-like [K10352]
MYH10 (121005005): myosin-10 isoform X1 [K10352]
MYH11 (121008895): myosin-11 isoform X1 [K10352]
PCDH11X (120977032): protocadherin delta 1 [K16498]
PCDH7 (120990287): protocadherin delta 1 [K16498]
PCDH9 (120995889): protocadherin delta 1 [K16498]
PCDH20 (120995890): protocadherin delta 1 [K16498]
PCDH1 (121008454): protocadherin delta 1 [K16498]
121009239: protocadherin delta 1 [K16498]
